1,4-dihydroxy-2-naphthoate biosynthesis in Dyadobacter koreensis

Class: Quinol/quinone metabolism. Proteins placed by automatic annotation (unreviewed entries).

Sub-pathway: 1,4-dihydroxy-2-naphthoate from chorismate
Step 2 of 7: 2-succinyl-5-enolpyruvyl-6-hydroxy-3-cyclohexene-1-carboxylic-acid synthase (EC 2.2.1.9). Genes: menD (SAMN04487995_2679, A0A1H6UVW3)
  isochorismate + 2-oxoglutarate + H(+) = 5-enolpyruvoyl-6-hydroxy-2-succinyl-cyclohex-3-ene-1-carboxylate + CO2 [RHEA:25593]
Step 6 of 7: 1,4-dihydroxy-2-naphthoyl-CoA synthase (EC 4.1.3.36). Genes: menB (SAMN04487995_4057, A0A1H6XLH4)
  2-succinylbenzoyl-CoA + H(+) = 1,4-dihydroxy-2-naphthoyl-CoA + H2O [RHEA:26562]
